MapMan bin: Vesicle trafficking > post-Golgi trafficking > clathrin coated vesicle (CCV) machinery > clathrin triskelion structure > light chain
Species: Triticum aestivum
Database: MapMan bin assignment (PLAZA 5.0)
Identifier: 22.3.1.1.2
Parent bin: Vesicle trafficking > post-Golgi trafficking > clathrin coated vesicle (CCV) machinery > clathrin triskelion structure

Genes assigned to this bin (7):
- LOC123048415 (clathrin light chain 3)
- LOC123047422 (clathrin light chain 1)
- LOC123055225 (clathrin light chain 1)
- LOC123184459 (clathrin light chain 3-like)
- LOC123040295 (clathrin light chain 3)
- LOC123191067 (clathrin light chain 1)
- TraesCS7B03G1318600
